Pathway: Bacterial invasion of epithelial cells - Monodelphis domestica (gray short-tailed opossum)
KEGG pathway mdo05100
Organism: Monodelphis domestica (gray short-tailed opossum) (Eukaryotes > Animals > Mammals > Didelphimorphia)
Projected from a reference pathway through KEGG orthologs, so not all of it need apply to this organism.
Class: Human Diseases > Infectious disease: bacterial

[Interactions and regulation (reference wiring, genes placed by orthology)]
  Key: -> activation, -| inhibition, => induced expression, =| repressed expression, --- binding, -+- dissociation, ..> indirect effect, -/- lost interaction, ... state change.
  CDH1 -> CTNNB1
  CTNNB1 is linked to CTNNA3/CTNNA2/CTNNA1 and ARHGAP10 (relation type not given)
  ARHGAP10 -> ACTB group (ACTB, ACTG1, 100011313 [ACTB_G1], 100016601 [ACTB_G1], 100020439 [ACTB_G1], 100024060 [ACTB_G1], 100028958 [ACTB_G1], 100029767 [ACTB_G1], 103096124 [ACTB_G1])
  CBLB/CBL ubiquitinates MET
  MET phosphorylates GAB1
  GAB1 -> PIK3R5 group (PIK3R5, PIK3R1, PIK3R2, PIK3R3, PIK3CA, PIK3CB, PIK3CD); CRK/CRKL
  PIK3R5 group -> CDC42/100009767 [CDC42]
  CDC42/100009767 [CDC42] -> WASL
  WASL -> ACTR2 group (ACTR2, ACTR3, ACTR3B, ARPC5L, ARPC5, ARPC4, ARPC3, ARPC1A, ARPC1B, ARPC2, 100015059 [ARPC3])
  ACTR2 group -> ACTB group
  CRK/CRKL -> 100020753 [DOCK1]
  100020753 [DOCK1] -> RAC1
  RAC1 -> WASF1/WASF2
  WASF1/WASF2 -> ACTR2 group
  SRC -> CTTN/HCLS1; PTK2
  CTTN/HCLS1 -> DNM2 group (DNM2, DNM1, DNM1L, DNM3)
  FN1 -> ITGB1
  ITGB1 -> ILK
  ILK phosphorylates PXN
  PXN -> ACTB group
  ARHGEF26 -> RHOG/100013158 [RHOG]
  RHOG/100013158 [RHOG] -> ELMO1/ELMO2/ELMO3
  ELMO1/ELMO2/ELMO3 -> 100020753 [DOCK1]
  RHOA -> ACTB group
  VCL -> ACTB group

[Genes]
  PIK3CA (100010412): phosphatidylinositol-4,5-bisphosphate 3-kinase catalytic subunit alpha [K00922; EC 2.7.1.153]
  PIK3CB (100017332): phosphatidylinositol-4,5-bisphosphate 3-kinase catalytic subunit beta [K00922; EC 2.7.1.153]
  PIK3CD (100024769): phosphatidylinositol-4,5-bisphosphate 3-kinase catalytic subunit delta [K00922; EC 2.7.1.153]
  DNM2 (100011387): dynamin 2 [K01528, K23484; EC 3.6.5.5, 3.6.5.5]
  DNM1 (100012623): dynamin 1 [K01528; EC 3.6.5.5]
  DNM1L (100012742): dynamin 1 like [K01528; EC 3.6.5.5]
  DNM3 (100015400): dynamin 3 [K01528; EC 3.6.5.5]
  CTNNB1 (100022896): catenin beta 1 [K02105]
  PIK3R5 (100012464): phosphoinositide-3-kinase regulatory subunit 5 [K02649]
  PIK3R1 (100019317): phosphoinositide-3-kinase regulatory subunit 1 [K02649]
  PIK3R2 (100032726): phosphoinositide-3-kinase regulatory subunit 2 [K02649]
  PIK3R3 (100616957): phosphoinositide-3-kinase regulatory subunit 3 [K02649]
  RAC1 (100026992): ras-related C3 botulinum toxin substrate 1 (rho family, small GTP binding protein Rac1) [K04392]
  100009767: cell division control protein 42 homolog [K04393]
  CDC42 (100023099): cell division cycle 42 [K04393]
  CRK (100012317): CRK proto-oncogene, adaptor protein [K04438]
  CRKL (100015312): CRK like proto-oncogene, adaptor protein [K04438]
  RHOA (100021110): ras homolog family member [K04513]
  CLTA (100013047): clathrin light chain A [K04644]
  CLTB (100027439): clathrin light chain B [K04645]
  CLTC (100010713): clathrin heavy chain [K04646]
  CLTCL1 (100029287): clathrin heavy chain like 1 [K04646]
  CBLB (100011932): Cbl proto-oncogene [K04707; EC 2.3.2.27]
  CBL (100031184): Cbl proto-oncogene [K04707; EC 2.3.2.27]
  MET (100013788): MET proto-oncogene, receptor tyrosine kinase [K05099; EC 2.7.10.1]
  CDH1 (100027800): cadherin 1 [K05689]
  CTNNA3 (100010936): catenin alpha 3 [K05691]
  CTNNA2 (100019630): catenin alpha 2 [K05691]
  CTNNA1 (100020276): catenin alpha 1 [K05691]
  100011313: actin, cytoplasmic 1 [K05692]
  ACTB (100011351): actin beta [K05692]
  100016601: actin, cytoplasmic 1-like [K05692]
  100020439: actin, cytoplasmic 1-like [K05692]
  100024060: actin, cytoplasmic 1-like [K05692]
  ACTG1 (100025924): actin gamma 1 [K05692]
  100028958: actin, cytoplasmic 1-like [K05692]
  100029767: actin, cytoplasmic type 5 [K05692]
  103096124: actin, cytoplasmic 1-like [K05692]
  VCL (100010978): vinculin [K05700]
  SRC (100029391): SRC proto-oncogene, non-receptor tyrosine kinase [K05704; EC 2.7.10.2]
  FN1 (100014118): fibronectin 1 [K05717]
  ITGB1 (100018342): integrin subunit beta 1 [K05719]
  PTK2 (100027188): protein tyrosine kinase 2 [K05725; EC 2.7.10.2]
  WASF2 (100618879): WAS protein family member 2 [K05748]
  WASF1 (100022094): WAS protein family member 1 [K05753]
  ARPC5L (100015743): actin related protein 2/3 complex subunit 5 like [K05754]
  ARPC5 (100018488): actin related protein 2/3 complex subunit 5 [K05754]
  ARPC4 (103100567): actin related protein 2/3 complex subunit 4 [K05755]
  100015059: actin-related protein 2/3 complex subunit 3 [K05756]
  ARPC3 (100020355): actin related protein 2/3 complex subunit 3 [K05756]
  ARPC1A (100011720): actin related protein 2/3 complex subunit 1A [K05757]
  ARPC1B (100011761): actin related protein 2/3 complex subunit 1B [K05757]
  ARPC2 (100011642): actin related protein 2/3 complex subunit 2 [K05758]
  PXN (100024494): paxillin [K05760]
  CTTN (100017081): cortactin [K06106]
  HCLS1 (100018057): hematopoietic cell-specific Lyn substrate 1 [K06106]
  ILK (100023322): integrin linked kinase [K06272; EC 2.7.11.1]
  CAV1 (100011809): caveolin 1 [K06278]
  SHC1 (100016090): SHC adaptor protein 1 [K06279]
  SHC3 (100024603): SHC adaptor protein 3 [K06279, K17448]
  SHC4 (100031128): SHC adaptor protein 4 [K06279, K17449]
  100013158: rho-related GTP-binding protein RhoG-like [K07863]
  RHOG (100013591): ras homolog family member G [K07863]
  GAB1 (100019200): GRB2 associated binding protein 1 [K09593]
  ELMO1 (100022975): engulfment and cell motility 1 [K12366]
  CAV2 (100011724): caveolin 2 [K12958]
  CAV3 (100023521): caveolin 3 [K12959]
  100020753: dedicator of cytokinesis protein 1 [K13708]
  MAD2L2 (100013798): MAD2 mitotic arrest deficient-like 2 (yeast) [K13728]
  ARHGAP10 (100018415): Rho GTPase-activating protein 10 [K13736]
  SEPTIN1 (100017573): septin 1 [K13737]
  CD2AP (100014892): CD2 associated protein [K13738]
  ARHGEF26 (100019904): Rho guanine nucleotide exchange factor 26 [K13744]
  SEPTIN12 (100026939): septin 12 [K16938]
  SEPTIN9 (100031227): septin 9 [K16938]
  SEPTIN11 (100010252): septin 11 [K16939]
  SEPTIN8 (100018916): septin 8 [K16939]
  SEPTIN6 (100618163): septin-6 [K16939]
  107650292: uncharacterized LOC107650292 [K16939]
  SEPTIN2 (100022622): septin 2 [K16942]
  SEPT5 (100029569): septin 5 [K16942]
  ACTR2 (100033310): ARP2 actin related protein 2 homolog [K17260]
  ACTR3 (100015343): ARP3 actin related protein 3 homolog [K18584]
  ACTR3B (100019380): ARP3 actin related protein 3 homolog B [K18584]
  ELMO2 (100017322): engulfment and cell motility protein 2 [K18985]
  ELMO3 (100015561): engulfment and cell motility protein 3 [K19241]
  WASL (100013566): Wiskott-Aldrich syndrome like [K23612]
